Agmatine biosynthesis in Klebsiella pneumoniae subsp. pneumoniae MGH 78578

Class: Amine and polyamine biosynthesis. Proteins placed by automatic annotation (unreviewed entries).

Sub-pathway: agmatine from L-arginine
Step 1 of 1: arginine decarboxylase (EC 4.1.1.19). Genes: speA (KPN_03374, A6TDV0)
  L-arginine + H(+) = agmatine + CO2 [RHEA:17641]
